Beta-alanine biosynthesis in Takifugu rubripes

Class: Amino-acid biosynthesis. Proteins placed by automatic annotation (unreviewed entries).

Member: dihydropyrimidine dehydrogenase (NADP(+)) (EC 1.3.1.2). Genes: LOC101067586 (H2S3Y0)
  5,6-dihydrouracil + NADP(+) = uracil + NADPH + H(+) [RHEA:18093]
  5,6-dihydrothymine + NADP(+) = thymine + NADPH + H(+) [RHEA:58284]
Member: dihydropyrimidine dehydrogenase (NADP(+)) (EC 1.3.1.2). Genes: LOC101067586 (A0A674MBT5)
  5,6-dihydrothymine + NADP(+) = thymine + NADPH + H(+) [RHEA:58284]
  5,6-dihydrouracil + NADP(+) = uracil + NADPH + H(+) [RHEA:18093]
Other members. Genes: LOC101067586 (A0A674NCR1)
